16bestgem Saccharina latissima FEMALE: type I lipoteichoic acid biosynthesis (S. aureus)
Organism: Saccharina latissima
5 reactions and 30 genes.

1. 1,2-diacylglycerol kinase (ambiguous)
   ATP + a 1,2-diacyl-sn-glycerol → H+ + a phosphatidate + ADP  (cytosol)
   Genes: (S_latissima_F_contig783_15719_1) or (S_latissima_F_contig50_12591_1) or (S_latissima_F_contig2872_8927_1) or (S_latissima_F_contig55_13224_1) or (S_latissima_F_contig256_8034_1 and S_latissima_F_contig256_8033_1) or (S_latissima_F_contig2056_6209_1) or (S_latissima_F_contig7_14794_1) or (S_latissima_F_contig256_8033_1) or (S_latissima_F_contig256_8034_1) or (S_latissima_F_contig1008_81_1) or (S_latissima_F_contig114_1159_1 and S_latissima_F_contig2384_7470_1) or (S_latissima_F_contig372_10658_1)

2. phosphatidate cytidylyltransferase
   CTP + a phosphatidate + H+ → a CDP-diacylglycerol + diphosphate  (cytosol)
   Genes: (S_latissima_F_contig49_12397_1) or (S_latissima_F_contig1011_137_1) or (S_latissima_F_contig335_10028_1) or (S_latissima_F_contig1534_3744_1) or (S_latissima_F_contig1303_2306_1) or (S_latissima_F_contig1532_3739_1)

3. 3-phosphatidyl-1'-glycerol-3'-phosphate synthase
   a CDP-diacylglycerol + sn-glycerol 3-phosphate → CMP + a phosphatidylglycerophosphate + H+  (cytosol)
   Genes: (S_latissima_F_contig8_15869_1) or (S_latissima_F_contig507_12688_1)

4. PGP phosphatase
   a phosphatidylglycerophosphate + H2O → a phosphatidylglycerol + phosphate  (cytosol)
   Genes: (S_latissima_F_contig28_8696_1) or (S_latissima_F_contig2_5924_1)

5. UTP:alpha-D-glucose-1-phosphate uridylyltransferase
   UTP + α-D-glucopyranose 1-phosphate + H+ ⇌ UDP-α-D-glucose + diphosphate  (cytosol)
   Genes: (S_latissima_F_contig594_13715_1) or (S_latissima_F_contig299_9182_1) or (S_latissima_F_contig693_14728_1) or (S_latissima_F_contig1920_5587_1) or (S_latissima_F_contig567_13413_1) or (S_latissima_F_contig1340_2533_1) or (S_latissima_F_contig299_9182_1 and S_latissima_F_contig693_14728_1) or (S_latissima_F_contig2399_7506_1) or (S_latissima_F_contig152_3642_1)